Clusters of the STRING functional association network
Organism: Corchorus capsularis

Creatinase/Aminopeptidase P/Spt16, N-terminal, and Cilium: CCACVL1_28244, CCACVL1_26218, CCACVL1_24002, CCACVL1_23239, CCACVL1_20601, CCACVL1_11426
Mixed, incl. Protein of unknown function (DUF3339), and Heavy metal-associated isoprenylated plant protein 4/7/8/17/18/19: CCACVL1_26006, CCACVL1_25075, CCACVL1_11135, CCACVL1_10213, CCACVL1_09974
Mostly uncharacterized, incl. Myeloid leukemia factor, and Filamin/ABP280 repeat-like: CCACVL1_27258, CCACVL1_26331, CCACVL1_26122, CCACVL1_19345, CCACVL1_19112, CCACVL1_18645, CCACVL1_12445, CCACVL1_10126, CCACVL1_09175, CCACVL1_04582, CCACVL1_04410
Mixed, incl. Myeloid leukemia factor, and FCS-Like Zinc finger 1/2/3: CCACVL1_27258, CCACVL1_19345, CCACVL1_18645, CCACVL1_12445, CCACVL1_10126, CCACVL1_04582
Mostly uncharacterized, incl. Mediator complex, subunit Med19, metazoa, and Procambium histogenesis: CCACVL1_25900, CCACVL1_24015, CCACVL1_22678, CCACVL1_22343, CCACVL1_18626, CCACVL1_18306, CCACVL1_14580, CCACVL1_13039, CCACVL1_10117, CCACVL1_08015, CCACVL1_03191
Mixed, incl. Mediator complex, subunit Med19, metazoa, and Histone H3-methyl-lysine-9 demethylase activity: CCACVL1_25900, CCACVL1_24015, CCACVL1_22678, CCACVL1_18306, CCACVL1_14580, CCACVL1_10117
Mostly uncharacterized, incl. GET complex, and Reticulon-like protein B17/18/21: CCACVL1_29410, CCACVL1_29052, CCACVL1_28374, CCACVL1_27782, CCACVL1_27000, CCACVL1_23203, CCACVL1_23078, CCACVL1_22723, CCACVL1_17668, CCACVL1_17648, CCACVL1_15994, CCACVL1_15724, CCACVL1_12837, CCACVL1_12566, CCACVL1_12203, CCACVL1_11841, CCACVL1_10997, CCACVL1_10542, CCACVL1_09973, CCACVL1_04347
Mostly uncharacterized, incl. Reticulon-like protein B17/18/21, and SAM domain (Sterile alpha motif): CCACVL1_29410, CCACVL1_29052, CCACVL1_27782, CCACVL1_27000, CCACVL1_23203, CCACVL1_23078, CCACVL1_22723, CCACVL1_17668, CCACVL1_15994, CCACVL1_15724, CCACVL1_12837, CCACVL1_12203, CCACVL1_11841, CCACVL1_10997, CCACVL1_09973
Mixed, incl. SAM domain (Sterile alpha motif), and Protein BRANCHLESS TRICHOME-like: CCACVL1_27782, CCACVL1_23078, CCACVL1_22723, CCACVL1_15724, CCACVL1_12837, CCACVL1_09973
Mixed, incl. Reticulon-like protein B17/18/21, and GET complex: CCACVL1_29410, CCACVL1_29052, CCACVL1_27000, CCACVL1_23203, CCACVL1_17668, CCACVL1_12203, CCACVL1_10997
Mixed, incl. Tail-anchored membrane protein insertion into ER membrane, and BKI1/Probable membrane-associated kinase regulator 1/3/4: CCACVL1_28374, CCACVL1_17648, CCACVL1_12566, CCACVL1_10542, CCACVL1_04347
Mixed, incl. FLC EXPRESSOR/FLX-like, and SRC2/BAP, C2 domain: CCACVL1_29648, CCACVL1_27967, CCACVL1_20035, CCACVL1_08656, CCACVL1_04199
Mixed, incl. AMP dimethylallyltransferase activity, and Endoribonuclease YbeY: CCACVL1_28674, CCACVL1_27398, CCACVL1_27397, CCACVL1_26571, CCACVL1_23873, CCACVL1_23895, CCACVL1_23131, CCACVL1_20954, CCACVL1_16305, CCACVL1_14842, CCACVL1_13132, CCACVL1_09131, CCACVL1_08972, CCACVL1_08690, CCACVL1_03693, CCACVL1_01178, CCACVL1_01120
Mixed, incl. DNA methylation on cytosine within a CG sequence, and Box C/D snoRNP assembly: CCACVL1_30591, CCACVL1_28405, CCACVL1_23060, CCACVL1_17483, CCACVL1_14740, CCACVL1_09669
Mixed, incl. Zf-FLZ domain, and Ribosome maturation factor RimP: CCACVL1_27807, CCACVL1_25446, CCACVL1_23036, CCACVL1_22228, CCACVL1_19773, CCACVL1_18825, CCACVL1_14898, CCACVL1_10202, CCACVL1_04976, CCACVL1_03805
Mixed, incl. Ribosome maturation factor RimP, and Chloroplast enhancing stress tolerance protein: CCACVL1_25446, CCACVL1_22228, CCACVL1_19773, CCACVL1_10202, CCACVL1_04976
IPP transferase, and GTPase HflX: CCACVL1_27398, CCACVL1_26571, CCACVL1_23873, CCACVL1_14842, CCACVL1_13132, CCACVL1_03693
Mixed, incl. Domain of unknown function (DUF4588), and Zinc finger, RING-CH-type: CCACVL1_28875, CCACVL1_14609, CCACVL1_13668, CCACVL1_12461, CCACVL1_08799, CCACVL1_07156
TNF signaling, and Leucine Rich repeats (2 copies): CCACVL1_21144, CCACVL1_13596, CCACVL1_05227, CCACVL1_03380, CCACVL1_01926
Mostly uncharacterized, incl. Egg cell-secreted protein 1.1-1.5, and Determination of bilateral symmetry: CCACVL1_30595, CCACVL1_30322, CCACVL1_28912, CCACVL1_27626, CCACVL1_27509, CCACVL1_26923, CCACVL1_26525, CCACVL1_25789, CCACVL1_25733, CCACVL1_24969, CCACVL1_24328, CCACVL1_23793, CCACVL1_23344, CCACVL1_22993, CCACVL1_22474, CCACVL1_22156, CCACVL1_21658, CCACVL1_21659, CCACVL1_21563, CCACVL1_21562, CCACVL1_21463, CCACVL1_21312, CCACVL1_19576, CCACVL1_19280, CCACVL1_18914, CCACVL1_18183, CCACVL1_17948, CCACVL1_16800, CCACVL1_15757, CCACVL1_15496, CCACVL1_14325, CCACVL1_14188, CCACVL1_14045, CCACVL1_13712, CCACVL1_13640, CCACVL1_13514, CCACVL1_13517, CCACVL1_13100, CCACVL1_13121, CCACVL1_12917, CCACVL1_10041, CCACVL1_09664, CCACVL1_08383, CCACVL1_08074, CCACVL1_07616, CCACVL1_07422, CCACVL1_07287, CCACVL1_07288, CCACVL1_07148, CCACVL1_06417, CCACVL1_06080, CCACVL1_05710, CCACVL1_05155, CCACVL1_05025, CCACVL1_04627, CCACVL1_04096, CCACVL1_01952, CCACVL1_01718
Mostly uncharacterized, incl. Egg cell-secreted protein 1.1-1.5, and Determination of bilateral symmetry: CCACVL1_30595, CCACVL1_27626, CCACVL1_27509, CCACVL1_26923, CCACVL1_26525, CCACVL1_25789, CCACVL1_25733, CCACVL1_24328, CCACVL1_23793, CCACVL1_22993, CCACVL1_22474, CCACVL1_22156, CCACVL1_21563, CCACVL1_21562, CCACVL1_21312, CCACVL1_19280, CCACVL1_18914, CCACVL1_18183, CCACVL1_15757, CCACVL1_15496, CCACVL1_14325, CCACVL1_14188, CCACVL1_14045, CCACVL1_13712, CCACVL1_13100, CCACVL1_13121, CCACVL1_12917, CCACVL1_10041, CCACVL1_09664, CCACVL1_08383, CCACVL1_08074, CCACVL1_07616, CCACVL1_07422, CCACVL1_07287, CCACVL1_07288, CCACVL1_07148, CCACVL1_05710, CCACVL1_05155, CCACVL1_05025, CCACVL1_04627, CCACVL1_04096, CCACVL1_01952
Mostly uncharacterized, incl. Egg cell-secreted protein 1.1-1.5, and Determination of bilateral symmetry: CCACVL1_30595, CCACVL1_27626, CCACVL1_27509, CCACVL1_26923, CCACVL1_26525, CCACVL1_25789, CCACVL1_25733, CCACVL1_24328, CCACVL1_23793, CCACVL1_22993, CCACVL1_22474, CCACVL1_22156, CCACVL1_21563, CCACVL1_21562, CCACVL1_21312, CCACVL1_19280, CCACVL1_18914, CCACVL1_18183, CCACVL1_15757, CCACVL1_15496, CCACVL1_14325, CCACVL1_14045, CCACVL1_13712, CCACVL1_13121, CCACVL1_12917, CCACVL1_10041, CCACVL1_08074, CCACVL1_07616, CCACVL1_07288, CCACVL1_07148, CCACVL1_05710, CCACVL1_05155, CCACVL1_05025, CCACVL1_04627, CCACVL1_04096, CCACVL1_01952
Mixed, incl. Egg cell-secreted protein 1.1-1.5, and Determination of bilateral symmetry: CCACVL1_30595, CCACVL1_27626, CCACVL1_27509, CCACVL1_26923, CCACVL1_26525, CCACVL1_24328, CCACVL1_23793, CCACVL1_22993, CCACVL1_21312, CCACVL1_19280, CCACVL1_18914, CCACVL1_18183, CCACVL1_15757, CCACVL1_15496, CCACVL1_14325, CCACVL1_12917, CCACVL1_08074, CCACVL1_07616, CCACVL1_07148, CCACVL1_05710, CCACVL1_05155, CCACVL1_04627, CCACVL1_04096
Mixed, incl. Egg cell-secreted protein 1.1-1.5, and Determination of bilateral symmetry: CCACVL1_30595, CCACVL1_27509, CCACVL1_26923, CCACVL1_24328, CCACVL1_23793, CCACVL1_22993, CCACVL1_21312, CCACVL1_18914, CCACVL1_15757, CCACVL1_15496, CCACVL1_14325, CCACVL1_12917, CCACVL1_08074, CCACVL1_07616, CCACVL1_05710, CCACVL1_05155, CCACVL1_04627, CCACVL1_04096
Mixed, incl. Egg cell-secreted protein 1.1-1.5, and Determination of bilateral symmetry: CCACVL1_30595, CCACVL1_26923, CCACVL1_24328, CCACVL1_23793, CCACVL1_22993, CCACVL1_18914, CCACVL1_15757, CCACVL1_14325, CCACVL1_12917, CCACVL1_05710, CCACVL1_05155, CCACVL1_04096
Mixed, incl. Regulation of protein localization to cell surface, and Somatic cell DNA recombination: CCACVL1_30595, CCACVL1_26923, CCACVL1_23793, CCACVL1_15757, CCACVL1_12917, CCACVL1_05710, CCACVL1_05155
Mixed, incl. Protein FAM32A: CCACVL1_25733, CCACVL1_22156, CCACVL1_14045, CCACVL1_07288, CCACVL1_01952
Mixed, incl. Helix-loop-helix DNA-binding domain, and Dirigent protein: CCACVL1_30322, CCACVL1_28912, CCACVL1_24969, CCACVL1_23344, CCACVL1_21658, CCACVL1_21659, CCACVL1_21463, CCACVL1_19576, CCACVL1_16800, CCACVL1_13640, CCACVL1_13514, CCACVL1_13517, CCACVL1_06417, CCACVL1_01718
Mixed, incl. Flavonol metabolic process, and Domain in FBox and BRCT domain containing plant proteins: CCACVL1_28912, CCACVL1_21659, CCACVL1_21463, CCACVL1_13640, CCACVL1_06417
Mixed, incl. Helix-loop-helix DNA-binding domain, and Regulation of starch biosynthetic process: CCACVL1_30322, CCACVL1_24969, CCACVL1_23344, CCACVL1_19576, CCACVL1_13517
Mostly uncharacterized, incl. Zinc finger protein ZAT1/4/9, and Transmembrane protein At5g59350-like: CCACVL1_30212, CCACVL1_29591, CCACVL1_29420, CCACVL1_29297, CCACVL1_28581, CCACVL1_27800, CCACVL1_27772, CCACVL1_27236, CCACVL1_26788, CCACVL1_26614, CCACVL1_25555, CCACVL1_25225, CCACVL1_24800, CCACVL1_24783, CCACVL1_24701, CCACVL1_23977, CCACVL1_23083, CCACVL1_23052, CCACVL1_22549, CCACVL1_22176, CCACVL1_20349, CCACVL1_20333, CCACVL1_19878, CCACVL1_19284, CCACVL1_17940, CCACVL1_17578, CCACVL1_17456, CCACVL1_17092, CCACVL1_16499, CCACVL1_16015, CCACVL1_15512, CCACVL1_15352, CCACVL1_15260, CCACVL1_14851, CCACVL1_14696, CCACVL1_14333, CCACVL1_13079, CCACVL1_12387, CCACVL1_11931, CCACVL1_10269, CCACVL1_08059, CCACVL1_07588, CCACVL1_07297, CCACVL1_07063, CCACVL1_06559, CCACVL1_06412, CCACVL1_05688, CCACVL1_03649, CCACVL1_03381, CCACVL1_03237, CCACVL1_01553, CCACVL1_00330
Mostly uncharacterized, incl. Transmembrane protein At5g59350-like, and VQ motif-containing protein 15/22: CCACVL1_29591, CCACVL1_29420, CCACVL1_27800, CCACVL1_27772, CCACVL1_27236, CCACVL1_26788, CCACVL1_25225, CCACVL1_24800, CCACVL1_24783, CCACVL1_23083, CCACVL1_22176, CCACVL1_20349, CCACVL1_17940, CCACVL1_17092, CCACVL1_16499, CCACVL1_16015, CCACVL1_15512, CCACVL1_15352, CCACVL1_15260, CCACVL1_14851, CCACVL1_13079, CCACVL1_08059, CCACVL1_07588, CCACVL1_07297, CCACVL1_07063, CCACVL1_06559, CCACVL1_05688, CCACVL1_03649, CCACVL1_03381, CCACVL1_03237, CCACVL1_01553
Endoribonuclease YbeY, and rRNA (cytosine) methyltransferase activity: CCACVL1_28674, CCACVL1_23131, CCACVL1_09131, CCACVL1_01178, CCACVL1_01120
Mostly uncharacterized, incl. Transmembrane protein At5g59350-like, and P21-Rho-binding domain: CCACVL1_29591, CCACVL1_27800, CCACVL1_27772, CCACVL1_25225, CCACVL1_20349, CCACVL1_17940, CCACVL1_17092, CCACVL1_16499, CCACVL1_16015, CCACVL1_15512, CCACVL1_15260, CCACVL1_14851, CCACVL1_07063, CCACVL1_06559, CCACVL1_03649, CCACVL1_03381, CCACVL1_01553
Mixed, incl. Transmembrane protein At5g59350-like, and P21-Rho-binding domain: CCACVL1_29591, CCACVL1_27800, CCACVL1_25225, CCACVL1_20349, CCACVL1_17940, CCACVL1_17092, CCACVL1_15512, CCACVL1_14851, CCACVL1_07063, CCACVL1_03381, CCACVL1_01553
Mixed, incl. Transmembrane protein At5g59350-like, and Xylanase inhibitor I-like: CCACVL1_27800, CCACVL1_25225, CCACVL1_15512, CCACVL1_14851, CCACVL1_07063, CCACVL1_03381
Mixed, incl. P21-Rho-binding domain, and CASC3/Barentsz eIF4AIII binding: CCACVL1_29591, CCACVL1_20349, CCACVL1_17940, CCACVL1_17092, CCACVL1_01553
Mixed, incl. BZR family, and Heavy metal-associated isoprenylated plant protein 4/7/8/17/18/19: CCACVL1_27772, CCACVL1_16499, CCACVL1_16015, CCACVL1_15260, CCACVL1_06559, CCACVL1_03649
Mixed, incl. VQ motif-containing protein 15/22, and Regulation of exocyst localization: CCACVL1_29420, CCACVL1_27236, CCACVL1_26788, CCACVL1_24800, CCACVL1_24783, CCACVL1_23083, CCACVL1_22176, CCACVL1_15352, CCACVL1_13079, CCACVL1_08059, CCACVL1_07588, CCACVL1_07297, CCACVL1_05688, CCACVL1_03237
Mixed, incl. VQ motif-containing protein 15/22, and Low-temperature-induced 78kDa/65kDa: CCACVL1_26788, CCACVL1_24783, CCACVL1_23083, CCACVL1_22176, CCACVL1_15352, CCACVL1_08059, CCACVL1_07588, CCACVL1_07297
